Heme O biosynthesis in Mycolicibacterium chubuense

Class: Porphyrin-containing compound metabolism. Proteins placed by automatic annotation (unreviewed entries).

Sub-pathway: heme O from protoheme
Step 1 of 1: heme o synthase (EC 2.5.1.141). Genes: ctaB (MCHUDSM44219_01829, A0A0J6ZA17)
  heme b + (2E,6E)-farnesyl diphosphate + H2O = Fe(II)-heme o + diphosphate [RHEA:28070]
